N-acetylmuramate degradation in Alkalihalophilus marmarensis DSM 21297

Class: Amino-sugar metabolism. Proteins placed by automatic annotation (unreviewed entries).

Member: N-acetylmuramic acid 6-phosphate etherase (EC 4.2.1.126). Genes: murQ (A33I_10230, U6SQI5)
  N-acetyl-D-muramate 6-phosphate + H2O = N-acetyl-D-glucosamine 6-phosphate + (R)-lactate [RHEA:26410]
